Organism: Zea mays
Source: MapMan bin assignment (MapMan store resource 537)

Genes assigned to this bin (2):
- LOC103654924 (L-arabinokinase)
- LOC103626414 (L-arabinokinase)

MapMan bin: Carbohydrate metabolism > nucleotide sugar biosynthesis > UDP-L-arabinose biosynthesis > salvage biosynthesis > L-arabinose kinase
Identifier: 3.13.7.2.1
Parent bin: Carbohydrate metabolism > nucleotide sugar biosynthesis > UDP-L-arabinose biosynthesis > salvage biosynthesis
